L-methionine biosynthesis via salvage pathway in Halodesulfovibrio spirochaetisodalis

Class: Amino-acid biosynthesis. Proteins placed by automatic annotation (unreviewed entries).

Sub-pathway: L-methionine from S-methyl-5-thio-alpha-D-ribose 1-phosphate
Step 1 of 6: S-methyl-5-thioribose-1-phosphate isomerase (EC 5.3.1.23). Genes: mtnA (SP90_08935, A0A1B7XCM8)
  5-(methylsulfanyl)-alpha-D-ribose 1-phosphate = 5-(methylsulfanyl)-D-ribulose 1-phosphate [RHEA:19989]
